Pathway: Nucleotide excision repair - Mycoplasma anseris
KEGG pathway mane03420
Organism: Mycoplasma anseris (Prokaryotes > Bacteria > Mycoplasmatota > Metamycoplasma)
Genes are placed on KEGG's reference pathway by orthology. The organism may not use every step.
Only part of this genome's gene assignments is listed here.
Class: Genetic Information Processing > Replication and repair

Genes
  DP065_01150: excinuclease ABC subunit UvrB [K03702]
